MapMan bin: RNA biosynthesis > transcriptional regulation > B3  transcription factor superfamily > transcription factor (REM)
Species: Petunia axillaris
Database: MapMan bin assignment (PLAZA 5.0)
Identifier: 15.5.5.2
Parent bin: RNA biosynthesis > transcriptional regulation > B3  transcription factor superfamily

Genes assigned to this bin (32):
Peaxi162Scf00016g00193, Peaxi162Scf00016g01351, Peaxi162Scf00016g01953, Peaxi162Scf00019g00226, Peaxi162Scf00023g00136, Peaxi162Scf00045g01537, Peaxi162Scf00045g01638, Peaxi162Scf00045g01642, Peaxi162Scf00045g01644, Peaxi162Scf00074g00078, Peaxi162Scf00123g01013, Peaxi162Scf00123g01015, Peaxi162Scf00131g10121, Peaxi162Scf00192g01213, Peaxi162Scf00192g01414, Peaxi162Scf00205g00721, Peaxi162Scf00234g00019, Peaxi162Scf00252g01219, Peaxi162Scf00288g01211, Peaxi162Scf00319g00009, Peaxi162Scf00326g00321, Peaxi162Scf00392g00315, Peaxi162Scf00392g00316, Peaxi162Scf00408g00083, Peaxi162Scf00450g00738,
Peaxi162Scf00504g00001, Peaxi162Scf00535g00715, Peaxi162Scf00665g00126, Peaxi162Scf00665g00139, Peaxi162Scf00665g00148, Peaxi162Scf00675g00011, Peaxi162Scf01514g00024
